Pathway: Sulfur metabolism - Methanolobus sp. ZRKC1
KEGG pathway mezk00920
Organism: Methanolobus sp. ZRKC1
The steps and any description are KEGG's general ones. This genome's genes are matched to them by orthology.
Only part of this genome's gene assignments is listed here.
Class: Metabolism > Energy metabolism

Sulfur is an essential element for life and the metabolism of organic sulfur compounds plays an important role in the global sulfur cycle. Sulfur occurs in various oxidation states ranging from +6 in sulfate to -2 in sulfide (H2S). Sulfate reduction can occur in both an energy consuming assimilatory pathway and an energy producing dissimilatory pathway. The assimilatory pathway, which is found in a wide range of organisms, produces reduced sulfur compounds for the biosynthesis of S-containing amino acids and does not lead to direct excretion of sulfide. In the dissimilatory pathway, which is restricted to obligatory anaerobic bacterial and archaeal lineages, sulfate (or sulfur) is the terminal electron acceptor of the respiratory chain producing large quantities of inorganic sulfide. Both pathways start from the activation of sulfate by reaction with ATP to form adenylyl sulfate (APS). In the assimilatory pathway APS is converted to 3'-phosphoadenylyl sulfate (PAPS) and then reduced to sulfite, and sulfite is further reduced to sulfide by the assimilatory sulfite reductase. In the dissimilatory pathway APS is directly reduced to sulfite, and sulfite is further reduced to sulfide by the dissimilatory sulfite reductase. The capacity for oxidation of sulfur is quite widespread among bacteria and archaea, comprising phototrophs and chemolithoautotrophs. The SOX (sulfur-oxidation) system is a well-known sulfur oxidation pathway and is found in both photosynthetic and non-photosynthetic sulfur-oxidizing bacteria. Green sulfur bacteria and purple sulfur bacteria carry out anoxygenic photosynthesis with reduced sulfur compounds such as sulfide and elemental sulfur, as well as thiosulfate (in some species with the SOX system), as the electron donor for photoautotrophic growth. In some chemolithoautotrophic sulfur oxidizers (such as Thiobacillus denitrificans), it has been suggested that dissimilatory sulfur reduction enzymes operate in the reverse direction, forming a sulfur oxidation pathway from sulfite to APS and then to sulfate.

Reactions:
* Sulfate <=> Adenylyl sulfate. ATP + Sulfate <=> Diphosphate + Adenylyl sulfate (R00529, EC 2.7.7.4). Catalysed by sulfate adenylyltransferase subunit 2: cysD (V7O59_11925).
